Organism: Citrus clementina
Source: MapMan bin assignment (PLAZA 5.0)

Genes assigned to this bin (1):
- LOC18043433 (protein HESO1)

MapMan bin: RNA processing > mRNA silencing > miRNA pathway > miRNA uridylation and cytidylation > uridylyltransferase (HESO1)
Identifier: 16.9.2.9.1
Parent bin: RNA processing > mRNA silencing > miRNA pathway > miRNA uridylation and cytidylation
